1,4-dihydroxy-2-naphthoate biosynthesis in Ureibacillus xyleni

Class: Quinol/quinone metabolism. Proteins placed by automatic annotation (unreviewed entries).

Sub-pathway: 1,4-dihydroxy-2-naphthoate from chorismate
Step 2 of 7: 2-succinyl-5-enolpyruvyl-6-hydroxy-3-cyclohexene-1-carboxylic-acid synthase (EC 2.2.1.9). Genes: menD (SAMN05880501_103292, A0A285SCK5)
  isochorismate + 2-oxoglutarate + H(+) = 5-enolpyruvoyl-6-hydroxy-2-succinyl-cyclohex-3-ene-1-carboxylate + CO2 [RHEA:25593]
Step 3 of 7: 2-succinyl-6-hydroxy-2,4-cyclohexadiene-1-carboxylate synthase (EC 4.2.99.20). Genes: menH (SAMN05880501_103291, A0A285S7X9)
  5-enolpyruvoyl-6-hydroxy-2-succinyl-cyclohex-3-ene-1-carboxylate = (1R,6R)-6-hydroxy-2-succinyl-cyclohexa-2,4-diene-1-carboxylate + pyruvate [RHEA:25597]
Step 4 of 7: o-succinylbenzoate synthase (EC 4.2.1.113). Genes: menC (SAMN05880501_107159, A0A285SYZ2), menC (SAMN05880501_11570, A0A285TQI4)
  (1R,6R)-6-hydroxy-2-succinyl-cyclohexa-2,4-diene-1-carboxylate = 2-succinylbenzoate + H2O [RHEA:10196]
Step 5 of 7: o-succinylbenzoate--CoA ligase (EC 6.2.1.26). Genes: menE (SAMN05880501_103288, A0A285S879)
  2-succinylbenzoate + ATP + CoA = 2-succinylbenzoyl-CoA + AMP + diphosphate [RHEA:17009]
Step 6 of 7: 1,4-dihydroxy-2-naphthoyl-CoA synthase (EC 4.1.3.36). Genes: menB (SAMN05880501_103290, A0A285S8G9)
  2-succinylbenzoyl-CoA + H(+) = 1,4-dihydroxy-2-naphthoyl-CoA + H2O [RHEA:26562]
